Glycogen biosynthesis in Anaerobranca californiensis DSM 14826

Class: Glycan biosynthesis. Proteins placed by automatic annotation (unreviewed entries).

Member: glucose-1-phosphate adenylyltransferase (EC 2.7.7.27). Genes: glgC (SAMN02745227_01768, A0A1M6QIX7)
  alpha-D-glucose 1-phosphate + ATP + H(+) = ADP-alpha-D-glucose + diphosphate [RHEA:12120]
Member: starch synthase (EC 2.4.1.21). Genes: glgA (SAMN02745227_01770, A0A1M6QJ70)
  [(1->4)-alpha-D-glucosyl](n) + ADP-alpha-D-glucose = [(1->4)-alpha-D-glucosyl](n+1) + ADP + H(+) [RHEA:18189]
Other members. Genes: glgB (SAMN02745227_01078, A0A1M6N9M6)
